A KEGG organism pathway
Organism: Tepidanaerobacter acetatoxydans Re1 (Prokaryotes > Bacteria > Clostridia > Tepidanaerobacter)
The steps and any description are KEGG's general ones. This genome's genes are matched to them by orthology.
Only part of this genome's gene assignments is listed here.

[Genes]
* TepiRe1_2080: putative glycosyltransferase [K02851; EC 2.7.8.33, 2.7.8.35]
* tagO (TepiRe1_2250): putative undecaprenyl-phosphate N-acetylglucosaminyl 1-phosphate transferase [K02851; EC 2.7.8.33, 2.7.8.35]

Name of this pathway: O-Antigen repeat unit biosynthesis - Tepidanaerobacter acetatoxydans Re1
KEGG pathway tae00542
Class: Metabolism > Glycan biosynthesis and metabolism
